Organism: Rattus norvegicus (translated from human by orthology)

Regulation collected from pathway and interaction resources:
Binding partners, no direction known: A0A8I6A1C5 [HINT, IntAct; PMID 23728178, 31273197, 33961781]; Apoa1 [HPRD, SPIKE; PMID 8663389, 16189514]; [this gene product] [HINT, IntAct; PMID 23487775, 23728178, 24260121, 25659429, 31273197, 33961781, 19528535]; Lbp [HPRD, MPPI; PMID 8663389]

Target: Cfhr1
Identifier: F7ESI5